Glutamate metabolism in Labrenzia aggregata RMAR6 6
Subsystem of EMBL GEMs Labrenzia aggregata RMAR6 6, a genome-scale metabolic model of Labrenzia aggregata RMAR6 6. It holds 4 reactions and 8 genes.
The model file names no subsystems; reactions are grouped by the subsystem or pathway that their identifiers have in BiGG, VMH, KEGG or MetaCyc, so a group may be only a fragment of its pathway.

reaction | equation | compartment | EC | gene rule | PMID
Glutamine synthetase | ATP + L-Glutamate + Ammonium => ADP + L-Glutamine + H+ + Phosphate | cytosol | 6.3.1.2 | WP_023002189.1 or WP_055656579.1 | -
Glutaminase | L-Glutamine + H2O => L-Glutamate + Ammonium | cytosol | 6.3.5.5 | WP_022999040.1 | -
Glutamate dehydrogenase  NAD | L-Glutamate + H2O + Nicotinamide adenine dinucleotide => 2-Oxoglutarate + H+ + Nicotinamide adenine dinucleotide - reduced + Ammonium | cytosol | 1.4.1.4 | WP_075284645.1 | -
Glutamate synthase (NADPH) | 2-Oxoglutarate + L-Glutamine + H+ + Nicotinamide adenine dinucleotide phosphate - reduced => 2 L-Glutamate + Nicotinamide adenine dinucleotide phosphate | cytosol | 1.4.1.13 | (WP_031270545.1 and WP_077291735.1) or (WP_055659228.1 and WP_077291851.1) | -

Genes: WP_023002189.1, WP_055656579.1, WP_075284645.1, WP_022999040.1, WP_031270545.1, WP_077291735.1, WP_055659228.1, WP_077291851.1